Organism: Sinorhizobium sojae CCBAU 05684. Proteins placed by automatic annotation (unreviewed entries).

Sub-pathway: 5-aminolevulinate from glycine
Step 1 of 1: 5-aminolevulinate synthase (EC 2.3.1.37). Genes: SJ05684_c30760 (A0A249PEW9)
  succinyl-CoA + glycine + H(+) = 5-aminolevulinate + CO2 + CoA [RHEA:12921]

Sub-pathway: coproporphyrinogen-III from 5-aminolevulinate
Step 1 of 4: porphobilinogen synthase (EC 4.2.1.24). Genes: SJ05684_c08520 (A0A249P962)
  2 5-aminolevulinate = porphobilinogen + 2 H2O + H(+) [RHEA:24064]
Step 2 of 4: hydroxymethylbilane synthase (EC 2.5.1.61). Genes: hemC (SJ05684_c31500, A0A249PFX5)
  4 porphobilinogen + H2O = hydroxymethylbilane + 4 NH4(+) [RHEA:13185]
Step 3 of 4: uroporphyrinogen-III synthase (EC 4.2.1.75). Genes: SJ05684_c31510 (A0A249PFN0)
  hydroxymethylbilane = uroporphyrinogen III + H2O [RHEA:18965]
Step 4 of 4: uroporphyrinogen decarboxylase (EC 4.1.1.37). Genes: hemE (SJ05684_c33670, A0A249PHM6)
  uroporphyrinogen III + 4 H(+) = coproporphyrinogen III + 4 CO2 [RHEA:19865]

Sub-pathway: protoporphyrinogen-IX from coproporphyrinogen-III (AdoMet route)
Step 1 of 1: coproporphyrinogen dehydrogenase (EC 1.3.98.3). Genes: SJ05684_c19300 (A0A249PC80)
  coproporphyrinogen III + 2 S-adenosyl-L-methionine = protoporphyrinogen IX + 2 5'-deoxyadenosine + 2 L-methionine + 2 CO2 [RHEA:15425]

Sub-pathway: protoporphyrinogen-IX from coproporphyrinogen-III (O2 route)
Step 1 of 1: coproporphyrinogen oxidase (EC 1.3.3.3). Genes: hemF (SJ05684_c17340, A0A249PBG2)
  coproporphyrinogen III + O2 + 2 H(+) = protoporphyrinogen IX + 2 CO2 + 2 H2O [RHEA:18257]

Sub-pathway: protoporphyrin-IX from protoporphyrinogen-IX
Step 1 of 1. Genes: SJ05684_c33660 (A0A249PFU8)
  protoporphyrinogen IX + 3 A = protoporphyrin IX + 3 AH2 [RHEA:62000]

Pathway: protoporphyrin-IX biosynthesis (porphyrin-containing compound metabolism) in Sinorhizobium sojae CCBAU 05684.
